Organism: Populus trichocarpa
Source: PlantRegMap
Method: promoter motif matches that lie in conserved elements or pass the FunTFBS conservation filter

Targets with a functional binding site (FunTFBS) (5):
Potri.009G078600, Potri.015G066800, Potri.010G193200, Potri.017G101400, Potri.017G093100

Targets with a motif in a conserved element (31):
Potri.005G015100, Potri.013G084000, Potri.017G153000, Potri.017G112700, Potri.014G081300, Potri.018G090100, Potri.001G404100, Potri.005G018800, Potri.009G037300, Potri.018G085800, Potri.005G208800, Potri.013G080000, Potri.010G077900, Potri.003G032400, Potri.010G059300, Potri.009G087500, Potri.010G170600, Potri.015G143900, Potri.019G021700, Potri.008G142400, Potri.008G158200, Potri.001G399600, Potri.010G085900, Potri.008G157800, Potri.006G214300,
Potri.004G228900, Potri.006G139200, Potri.002G059500, Potri.012G106600, Potri.T081500, Potri.010G066200

Regulon: Potri.011G046700 targets
